Dolichyl-diphosphooligosaccharide biosynthesis

Organism: Zea mays
Source: Plant Reactome R-ZMA-1119573; GO: oligosaccharide biosynthetic process (GO:0009312)

Inferred computationally, by protein orthology, from the curated rice pathway; names of forms and residue numbers follow that pathway's proteins.

Parent pathway: Carbohydrate metabolism

Steps, following the curated links (steps without a link are placed after those that make their inputs):

Reaction 1: (mannosyl)8-(N-acetylglucosaminyl)2-diphosphodolichol+dolichyl beta-D-mannosyl phosphate->(mannosyl)9-(N-acetylglucosaminyl)2-diphosphodolichol+dolichyl-phosphate
Inputs: (mannosyl)8-(N-acetylglucosaminyl)2-diphosphodolichol + dolichyl beta-D-mannosyl phosphate
Outputs: (mannosyl)9-(N-acetylglucosaminyl)2-diphosphodolichol + dolichyl-phosphate
Location: cytosol
Catalyst: Mannosyltransferase II
Where:
  Mannosyltransferase II = any of LOC100193858, Homologues of Alg9-like mannosyltransferase protein (LOC_OS01G39810.1)
  Homologues of Alg9-like mannosyltransferase protein (LOC_OS01G39810.1) = any of LOC100192477, LOC103626518
Next: step 2

Reaction 2: (mannosyl)9-(N-acetylglucosaminyl)2-diphosphodolichol+dolichyl beta-D-glucosyl phosphate->glucosyl-(mannosyl)9-(N-acetylglucosaminyl)2-diphosphodolichol+dolichyl-phosphate
Inputs: (mannosyl)9-(N-acetylglucosaminyl)2-diphosphodolichol + DbGP
Outputs: glucosyl-(mannosyl)9-(N-acetylglucosaminyl)2-diphosphodolichol + dolichyl-phosphate
Location: cytosol
Catalyst: LOC100193757
Where:
  DbGP = dolichyl beta-D-glucosyl phosphate
Next: step 3

Reaction 3: glucosyl-(mannosyl)9-(N-acetylglucosaminyl)2-diphosphodolichol+dolichyl beta-D-glucosyl phosphate->(glucosyl)2(mannosyl)9-(N-acetylglucosaminyl)2-diphosphodolichol+dolichyl-phosphate
Inputs: glucosyl-(mannosyl)9-(N-acetylglucosaminyl)2-diphosphodolichol + DbGP
Outputs: (glucosyl)2(mannosyl)9-(N-acetylglucosaminyl)2-diphosphodolichol + dolichyl-phosphate
Location: cytosol
Catalyst: LOC100193757

Reaction 4: mannosyl-(N-acetylglucosaminyl)2-diphosphodolichol+GDP-D-mannose->(mannosyl)2-(N-acetylglucosaminyl)2-diphosphodolichol+GDP
Inputs: mannosyl-(N-acetylglucosaminyl)2-diphosphodolichol + GDP-Man
Outputs: (mannosyl)2-(N-acetylglucosaminyl)2-diphosphodolichol + GDP
Location: cytosol
Catalyst: Mannosyltransferase II, GDP-Man:Man(1)GlcNAc(2)-PP-Dol alpha-1,3-mannosyltransferase activity (EC 2.4.1.132)
Where:
  GDP-Man = GDP-alpha-D-mannose(2-)
Next: step 5

Reaction 5: (mannosyl)2-(N-acetylglucosaminyl)2-diphosphodolichol+GDP-D-mannose->(mannosyl)3-(N-acetylglucosaminyl)2-diphosphodolichol+GDP
Inputs: (mannosyl)2-(N-acetylglucosaminyl)2-diphosphodolichol + GDP-Man
Outputs: (mannosyl)3-(N-acetylglucosaminyl)2-diphosphodolichol + GDP
Location: cytosol
Catalyst: Mannosyltransferase II

Reaction 6: (mannosyl)6-(N-acetylglucosaminyl)2-diphosphodolichol+dolichyl beta-D-mannosyl phosphate->(mannosyl)7-(N-acetylglucosaminyl)2-diphosphodolichol+dolichyl-phosphate
Inputs: (mannosyl)6-(N-acetylglucosaminyl)2-diphosphodolichol + dolichyl beta-D-mannosyl phosphate
Outputs: (mannosyl)7-(N-acetylglucosaminyl)2-diphosphodolichol + dolichyl-phosphate
Location: cytosol
Catalyst: Mannosyltransferase II

Reaction 7: UDP-N-acetylglucosamine--dolichyl-phosphate N-acetylglucosaminephosphotransferase
Inputs: dolichyl-phosphate + UDP-GlcNAc
Outputs: N-acetylglucosaminyl-diphosphodolichol + UMP
Location: cytosol
Catalyst: Homologues of UDP-N-acetylglucosamine--dolichyl-phosphate N-acetylglucosaminephosphotransferase (LOC_OS07G46640.1), UDP-N-acetylglucosamine-dolichyl-phosphate N-acetylglucosaminephosphotransferase activity (EC 2.7.8.15)
Where:
  UDP-GlcNAc = UDP-N-acetyl-alpha-D-glucosamine(2-)
  UMP = uridine 5'-monophosphate(2-)
  Homologues of UDP-N-acetylglucosamine--dolichyl-phosphate N-acetylglucosaminephosphotransferase (LOC_OS07G46640.1) = any of LOC100274497, LOC100281216

Genes (6): LOC100192477, LOC100193757, LOC100193858, LOC100274497, LOC100281216, LOC103626518